# Lipid metabolism > lipid degradation > phospholipase activities > phospholipase D activities

Organism: Triticum aestivum
Source: MapMan bin assignment (PLAZA 5.0)

Lipid metabolism > lipid degradation > phospholipase activities > phospholipase D activities > phospholipase D (PLD-alpha) (22):
- LOC123107095 (phospholipase D alpha 1)
- LOC123163195 (phospholipase D alpha 2)
- LOC123148175 (phospholipase D alpha 2)
- LOC123066312 (phospholipase D alpha 1)
- LOC123163790 (phospholipase D alpha 2)
- LOC123093971 (phospholipase D alpha 2)
- LOC123040165 (phospholipase D alpha 1)
- LOC123114460 (phospholipase D alpha 1)
- LOC123060546 (phospholipase D alpha 1)
- LOC123163188 (phospholipase D alpha 2)
- LOC123116225 (phospholipase D alpha 1)
- LOC123180668 (phospholipase D alpha 1)
- LOC123069109 (phospholipase D alpha 1)
- LOC123104906 (phospholipase D alpha 2)
- LOC123179989 (phospholipase D alpha 2)
- LOC123143802 (phospholipase D alpha 1)
- LOC123147117 (phospholipase D alpha 2)
- LOC123182923 (phospholipase D alpha 1)
- LOC123077627 (phospholipase D alpha 1)
- LOC123163700 (phospholipase D alpha 2)
- LOC123155744 (phospholipase D alpha 2)
- LOC123171299 (phospholipase D alpha 2)

Lipid metabolism > lipid degradation > phospholipase activities > phospholipase D activities > phospholipase D (PLD-beta/gamma) (9):
- LOC123065510 (phospholipase D beta 1)
- LOC123143052 (phospholipase D beta 1)
- LOC123182851 (phospholipase D beta 1)
- LOC123049481 (phospholipase D gamma 1)
- LOC123108404 (phospholipase D beta 1)
- LOC123123880 (phospholipase D gamma 1)
- LOC123100595 (phospholipase D gamma 1)
- TraesCS1D03G0484900
- LOC123089555 (phospholipase D beta 1)

Lipid metabolism > lipid degradation > phospholipase activities > phospholipase D activities > phospholipase D (PLD-delta) (6):
- LOC123103662 (phospholipase D delta)
- LOC123104649 (phospholipase D delta)
- LOC123112910 (phospholipase D delta)
- LOC123114233 (phospholipase D delta)
- LOC123121443 (phospholipase D delta)
- LOC123123723 (phospholipase D delta)

Lipid metabolism > lipid degradation > phospholipase activities > phospholipase D activities > phospholipase D (PLD-epsilon) (3):
LOC123107095, LOC123116225, LOC123124853

Lipid metabolism > lipid degradation > phospholipase activities > phospholipase D activities > phospholipase D (PLD-zeta) (3):
LOC123053030, LOC123129478, LOC123181761

Identifier: 5.7.2.4
Parent bin: Lipid metabolism > lipid degradation > phospholipase activities
Child terms with annotated genes: Lipid metabolism > lipid degradation > phospholipase activities > phospholipase D activities > phospholipase D (PLD-alpha) (22); Lipid metabolism > lipid degradation > phospholipase activities > phospholipase D activities > phospholipase D (PLD-beta/gamma) (9); Lipid metabolism > lipid degradation > phospholipase activities > phospholipase D activities > phospholipase D (PLD-delta) (6); Lipid metabolism > lipid degradation > phospholipase activities > phospholipase D activities > phospholipase D (PLD-epsilon) (3); Lipid metabolism > lipid degradation > phospholipase activities > phospholipase D activities > phospholipase D (PLD-zeta) (3)
